L-methionine biosynthesis via de novo pathway in Pasteurella bettyae CCUG 2042

Class: Amino-acid biosynthesis. Proteins placed by automatic annotation (unreviewed entries).

Sub-pathway: L-homoserine from L-aspartate
Step 1 of 3: aspartate kinase (EC 2.7.2.4). Genes: HMPREF1052_0493 (I3D7X2)
  L-aspartate + ATP = 4-phospho-L-aspartate + ADP [RHEA:23776]
Step 1 of 3: aspartate kinase (EC 2.7.2.4); homoserine dehydrogenase (EC 1.1.1.3). Genes: HMPREF1052_0607 (I3D7R6)
  L-aspartate + ATP = 4-phospho-L-aspartate + ADP [RHEA:23776]
  L-homoserine + NAD(+) = L-aspartate 4-semialdehyde + NADH + H(+) [RHEA:15757]
  L-homoserine + NADP(+) = L-aspartate 4-semialdehyde + NADPH + H(+) [RHEA:15761]
Step 2 of 3: aspartate-semialdehyde dehydrogenase (EC 1.2.1.11). Genes: asd (HMPREF1052_0425, I3DBN8)
  L-aspartate 4-semialdehyde + phosphate + NADP(+) = 4-phospho-L-aspartate + NADPH + H(+) [RHEA:24284]

Sub-pathway: L-methionine from L-homocysteine (MetE route)
Step 1 of 1: 5-methyltetrahydropteroyltriglutamate--homocysteine S-methyltransferase (EC 2.1.1.14). Genes: metE (HMPREF1052_0372, I3DBT1)
  5-methyltetrahydropteroyltri-L-glutamate + L-homocysteine = tetrahydropteroyltri-L-glutamate + L-methionine [RHEA:21196]

Sub-pathway: O-acetyl-L-homoserine from L-homoserine
Step 1 of 1: homoserine O-acetyltransferase (EC 2.3.1.31). Genes: metX (HMPREF1052_1831, I3D9E6)
  L-homoserine + acetyl-CoA = O-acetyl-L-homoserine + CoA [RHEA:13701]
